pyrimidine ribonucleosides salvage I

Organism: Aquilegia coerulea
Source: AcoeruleaCyc enzyme list, placed on PMN pathways by enzyme name (computationally predicted pathway/genome database)

Identifier: PWY-7193
Pathway class: Pyrimidine Nucleotide Salvage
Part of: superpathway of pyrimidine ribonucleosides salvage
Linked pathways: CMP -> CMP phosphorylation; UMP -> UTP and CTP de novo biosynthesis
Evidence in the reference record: experimental

Summary (from the reference record of this pathway):
General Background The essential ribonucleoside triphosphates (UTP and CTP) can be synthesized either de novo (see superpathway of pyrimidine ribonucleotides de novo biosynthesis) or by utilizing free pyrimidine bases (uracil and cytosine) or their nucleosides (uridine and cytidine) by importing them from the environment. Both free bases and nucleosides can be imported into the cell by specialized transporters [PMID 8982282, 22616996, 22857534]. On the other hand, nucleotides (which are phosphorylated) can not be imported due to their negative charge, and thus can not be salvaged from the environment. Salvage is very important for many types of organisms and cells. Studies with the plant Arabidopsis thaliana showed that uracil salvage is necessary for early development [PMID 19563437] and that uridine salvage plays a crucial role in photoassimilate allocation and partioning [PMID 21828290]. The inability to salvage uracil caused a light-dependent dramatic pale-green to albino phenotype, dwarfism and the inability to produce viable progeny in loss-of-function mutants [PMID 19563437]. In mammals it is generally accepted that only the liver and kidney maintain de novo pyrimidine and purine synthesis, and supply other tissues and organs, including the brain, with pyrimidine nucleosides (mainly uridine) and purine nucleosides and bases for nucleotide synthesis [PMID 11782482, 15772079, 16769123]. Any of the pyrimidine bases and pyrimidine nucleosides can in theory serve as a total source of pyrimidine for ribonucleoside triphosphates biosynthesis (and subsequently for deoxyribonucleoside triphosphates synthesis). It is well documented that yeast prefer to salvage nucleobases, while animals prefer the salvage of nucleosides. About This Pathway The key enzyme in this salvage pathway is uridine-cytidine kinase (also known as uridine kinase, EC 2.7.1.48). This enzyme catalyzes the phosphorylation of the nucleosides uridine and cytidine to their monophosphate forms. The enzyme is found in archaea, bacteria, fungi, plants and animals, although some differences exists among the enzymes. For example, the enzyme from Escherichia coli prefers GTP as the phosphate donor [PMID 211379], while the mammalian enzyme prefers ATP. The enzymes from Arabidopsis thaliana are dual-domain proteins, with the second domain resembling EC 2.4.2.9, uracil phosphoribosyltransferase, although they were shown to lack such activity [PMID 19563437]. Another enzyme that participates in the salvage of nucleosides is cytidine deaminase (EC 3.5.4.5). It has been shown in Escherichia coli that exogenously supplied cytidine is not directly converted to CMP. Instead, a very active cytidine deaminase converts it rapidly to uridine, which is phosphorylated to UMP, and eventually converted to UTP and CTP. However, exogenously supplied cytidine will be phosphorylated to CMP if cytidine deaminase is blocked by mutation. This pathway was shown to be the exclusive pyrimidine ribonucleoside salvage pathway operating in potato tubers [PMID 12244448].

Reaction steps:
1. H+ + H2O + cytidine => uridine + ammonium (EC 3.5.4.5; CYTIDEAM2-RXN)
   enzyme: cytidine deaminase, encoded by Aqcoe7G129100
2. uridine + ATP => H+ + UMP + ADP (EC 2.7.1.48; URIDINEKIN-RXN)
   enzyme: uridine kinase, encoded by Aqcoe2G360100, Aqcoe5G395100, Aqcoe3G384800, Aqcoe3G074900, Aqcoe3G014500, Aqcoe7G013000, Aqcoe1G377300
3. cytidine + ATP => CMP + ADP + H+ (EC 2.7.1.48, 2.7.1.213; CYTIKIN-RXN)
   no enzyme is linked to this step in the database

Genes (8): Aqcoe7G129100, Aqcoe2G360100, Aqcoe5G395100, Aqcoe3G384800, Aqcoe3G074900, Aqcoe3G014500, Aqcoe7G013000, Aqcoe1G377300
